Organism: Brassica rapa
Source: MapMan bin assignment (PLAZA 5.0)

Genes assigned to this bin (6):
BraA01t02385Z, BraA02t07460Z, BraA06t23800Z, BraA06t24915Z, BraA06t25763Z, BraA09t35840Z

MapMan bin: RNA processing > pre-mRNA splicing > spliceosome-associated non-snRNP factor activities > splicing factor (SR30/34)
Identifier: 16.2.6.1
Parent bin: RNA processing > pre-mRNA splicing > spliceosome-associated non-snRNP factor activities
